Pathway: Aminoacyl-tRNA biosynthesis - Methylovulum psychrotolerans
KEGG pathway mpsy00970
Organism: Methylovulum psychrotolerans (Prokaryotes > Bacteria > other Gammaproteobacteria > Methylovulum)
Derived from the reference map by orthology, which does not show that the pathway is active here.
Class: Genetic Information Processing > Translation

Reactions:
L-Glutamate => L-Glutamyl-tRNA(Glu). tRNA(Glu) + L-Glutamate + ATP <=> L-Glutamyl-tRNA(Glu) + Diphosphate + AMP (R05578, EC 6.1.1.17). Catalysed by glutamyl-tRNA synthetase: CEK71_14190.

Other genes on the map:
CEK71_14185: tRNA-Ala [K14218]
CEK71_21515: tRNA-Ala [K14218]
CEK71_19540: tRNA-Arg [K14219]
CEK71_09490: tRNA-Arg [K14219]
CEK71_09130: tRNA-Arg [K14219]
CEK71_09125: tRNA-Asn [K14220]
CEK71_07735: tRNA-Asp [K14221]
CEK71_16500: tRNA-Asp [K14221]
CEK71_20095: tRNA-Cys [K14222]
CEK71_19880: tRNA-Gln [K14223]
CEK71_14175: tRNA-Glu [K14224]
CEK71_14180: tRNA-Glu [K14224]
CEK71_05310: tRNA-Gly [K14225]
CEK71_20100: tRNA-Gly [K14225]
CEK71_19535: tRNA-His [K14226]
CEK71_21520: tRNA-Ile [K14227]
CEK71_12215: tRNA-Leu [K14228]
CEK71_10915: tRNA-Leu [K14228]
CEK71_06795: tRNA-Leu [K14228]
CEK71_14385: tRNA-Leu [K14228]
CEK71_12050: tRNA-Leu [K14228]
CEK71_03685: tRNA-Lys [K14229]
CEK71_03495: tRNA-Lys [K14229]
CEK71_14530: tRNA-Met [K14230]
CEK71_03525: tRNA-Met [K14230]
CEK71_05885: tRNA-Met [K14230]
CEK71_08960: tRNA-Met [K14230]
CEK71_06850: tRNA-Phe [K14231]
CEK71_06855: tRNA-Phe [K14231]
CEK71_05070: tRNA-Pro [K14232]
CEK71_19545: tRNA-Pro [K14232]
CEK71_10590: tRNA-Ser [K14233]
CEK71_09135: tRNA-Ser [K14233]
CEK71_10565: tRNA-Ser [K14233]
CEK71_09425: tRNA-Thr [K14234]
CEK71_08400: tRNA-Thr [K14234]
CEK71_05305: tRNA-Thr [K14234]
CEK71_05295: tRNA-Trp [K14235]
CEK71_05315: tRNA-Tyr [K14236]
CEK71_16540: tRNA-Val [K14237]
CEK71_16495: tRNA-Val [K14237]
CEK71_21080: Asp-tRNA(Asn)/Glu-tRNA(Gln) amidotransferase GatCAB subunit
CEK71_17890: Asp-tRNA(Asn)/Glu-tRNA(Gln) amidotransferase GatCAB subunit
CEK71_21085: Asp-tRNA(Asn)/Glu-tRNA(Gln) amidotransferase GatCAB subunit
